Organism: Solanum tuberosum
Source: MapMan bin assignment (Mercator4 v7, UniTato)

Exonuclease *(DPD1) (1):
Soltu.DM.01G039900

MapMan bin: Chromatin organisation > organelle machinery > DNA homeostasis
Identifier: 11.7.3
Parent bin: Chromatin organisation > organelle machinery
Child terms with annotated genes: Chromatin organisation > organelle machinery > DNA homeostasis > DNA exonuclease *(DPD1) (1)
